A KEGG organism pathway
Organism: Affinirhizobium gouqiense SSA5.23
Projected from a reference pathway through KEGG orthologs, so not all of it need apply to this organism.
Only part of this genome's gene assignments is listed here.

Reactions:
- 3-Indoleacetonitrile => (Indol-3-yl)acetamide. (Indol-3-yl)acetamide <=> 3-Indoleacetonitrile + H2O (R04020, EC 4.2.1.84). Catalysed by nitrile hydratase subunit alpha: nthA (QTJ18_15095); nitrile hydratase subunit beta: nthB (QTJ18_15090).
- 2-Oxoadipate => Glutaryl-CoA. 2-Oxoadipate + CoA + NAD+ <=> Glutaryl-CoA + CO2 + NADH + H+ (R01933, EC 1.2.1.-). Catalysed by dihydrolipoyl dehydrogenase: lpdA (QTJ18_12520), lpdA (QTJ18_20085); 2-oxoglutarate dehydrogenase E2 component (dihydrolipoamide succinyltransferase): odhB (QTJ18_20105).

Name of this pathway: Tryptophan metabolism - Affinirhizobium gouqiense SSA5.23
KEGG pathway agou00380
Class: Metabolism > Amino acid metabolism
